Pathway: Insect hormone biosynthesis - Herpailurus yagouaroundi (jaguarundi)
KEGG pathway pyu00981
Organism: Herpailurus yagouaroundi (jaguarundi) (Eukaryotes > Animals > Mammals > Carnivora)
Genes are placed on KEGG's reference pathway by orthology. The organism may not use every step.
Class: Metabolism > Metabolism of terpenoids and polyketides

[Reactions]
* 2-trans,6-trans-Farnesal => Farnesoic acid. 2-trans,6-trans-Farnesal + NAD+ + H2O <=> Farnesoic acid + NADH + H+ (R08146, EC 1.2.1.3). Catalysed by aldehyde dehydrogenase (NAD+): ALDH2 (121010326), ALDH3A2 (121015834), ALDH16A1 (121018772), ALDH1B1 (121034697).
